L-serine biosynthesis in Echinostoma caproni

Class: Amino-acid biosynthesis. Proteins placed by automatic annotation (unreviewed entries).

Sub-pathway: L-serine from 3-phospho-D-glycerate
Step 2 of 3: phosphoserine transaminase (EC 2.6.1.52). Genes: ECPE_LOCUS4285 (A0A183ABF0)
  O-phospho-L-serine + 2-oxoglutarate = 3-phosphooxypyruvate + L-glutamate [RHEA:14329]
  4-(phosphooxy)-L-threonine + 2-oxoglutarate = (R)-3-hydroxy-2-oxo-4-phosphooxybutanoate + L-glutamate [RHEA:16573]
